DNA replication in Microbacterium paludicola

Class: Genetic information processing. Proteins placed by automatic annotation (unreviewed entries).

Member: ribonucleoside-diphosphate reductase (EC 1.17.4.1). Genes: nrdE (E4U02_08020, A0A4Y9FUN8), nrdF (E4U02_08015, A0A4Y9FUU1)
  a 2'-deoxyribonucleoside 5'-diphosphate + [thioredoxin]-disulfide + H2O = a ribonucleoside 5'-diphosphate + [thioredoxin]-dithiol [RHEA:23252]
